Organism: Desulforhopalus singaporensis. Proteins placed by automatic annotation (unreviewed entries).

Sub-pathway: UMP from uracil
Step 1 of 1: uracil phosphoribosyltransferase (EC 2.4.2.9). Genes: upp (SAMN05660330_02322, A0A1H0RJ88)
  UMP + diphosphate = 5-phospho-alpha-D-ribose 1-diphosphate + uracil [RHEA:13017]

Pathway: UMP biosynthesis via salvage pathway (pyrimidine metabolism) in Desulforhopalus singaporensis.
